Protoheme biosynthesis in Pueribacillus theae

Class: Porphyrin-containing compound metabolism. Proteins placed by automatic annotation (unreviewed entries).

Member: coproporphyrinogen III oxidase (coproporphyrin-forming) (EC 1.3.3.15). Genes: DCC39_09040 (A0A2U1K2N4)
  coproporphyrinogen III + 3 O2 = coproporphyrin III + 3 H2O2 [RHEA:43436]
Member: coproporphyrin ferrochelatase (EC 4.99.1.9). Genes: hemH (DCC39_09045, A0A2U1K4A5)
  Fe-coproporphyrin III + 2 H(+) = coproporphyrin III + Fe(2+) [RHEA:49572]
